Organism: Quercus lobata
Source: MapMan bin assignment (PLAZA 5.0)

Genes assigned to this bin (2):
- LOC115981093 (molybdopterin synthase catalytic subunit-like)
- QL01p016256

MapMan bin: Coenzyme metabolism > molybdenum cofactor biosynthesis > molybdopterin biosynthesis > molybdopterin synthase complex > catalytic component CNX6
Identifier: 7.1.2.2.1
Parent bin: Coenzyme metabolism > molybdenum cofactor biosynthesis > molybdopterin biosynthesis > molybdopterin synthase complex
